Asparagine biosynthesis in Panacibacter ginsenosidivorans Gsoil1550

Genome GCF_007971225.1 (Bacteroidota); 1 of 2 orthologous groups present.

- AsnB, Asparagine synthetase B (glutamine-hydrolyzing) (COG0367; EC 6.3.5.4): FRZ67_RS11800 (WP_147189758.1, 627 aa), FRZ67_RS17900 (WP_225975596.1, 611 aa)
Not found in this genome: AsnA (COG2502)
